Cell division > plastid division > contractile complex > ARC5-recruitment factor (PDV)
Oryza sativa Japonica Group, MapMan bin assignment (MapMan store resource 541)

Identifier: 13.5.1.4
Parent bin: Cell division > plastid division > contractile complex

Genes assigned to this bin (4):
LOC4326730, LOC4328948, LOC4341130, LOC4342296
